Organism: Aestuariivirga litoralis. Proteins placed by automatic annotation (unreviewed entries).

Sub-pathway: XMP from IMP
Step 1 of 1: IMP dehydrogenase (EC 1.1.1.205). Genes: guaB (DK847_00430, A0A2W2BDP6)
  IMP + NAD(+) + H2O = XMP + NADH + H(+) [RHEA:11708]

Pathway: XMP biosynthesis via de novo pathway (purine metabolism) in Aestuariivirga litoralis.
